# Protein translocation > endoplasmic reticulum > co-translational insertion system > SRP (signal recognition particle) complex > component SRP14

Organism: Cucumis sativus L.
Source: MapMan bin assignment (PLAZA 5.0)

Genes assigned to this bin (1):
- CsaV3_1G036760

Identifier: 23.3.1.1.4
Parent bin: Protein translocation > endoplasmic reticulum > co-translational insertion system > SRP (signal recognition particle) complex
